EMBL GEMs Granulicella rosea DSM 18704: Aromatic Compound degradation
Organism: Granulicella rosea DSM 18704
3 reactions and 3 genes.
The model file names no subsystems; reactions are grouped by the subsystem or pathway that their identifiers have in BiGG, VMH, KEGG or MetaCyc, so a group may be only a fragment of its pathway.

1. Benzoylsuccinyl-CoA thiolase
   CoA + 4 H+ + O-Succinylbenzoyl-CoA ⇌ Succinyl-CoA + Benzoyl-CoA  (cytosol)

2. Succinyl:4-hydroxybenzoate CoA transferase
   4-Hydroxybenzoate + Succinyl-CoA ⇌ Succinate + 4 hydroxybenoyl CoA  (cytosol)

3. 4-hydroxybenzoylCoA reducatse
   6 H+ + 4 hydroxybenoyl CoA + Ferredoxin (reduced form 4:2) → H2O + Benzoyl-CoA + Ferredoxin (oxidized form 4:2)  (cytosol)
   Genes: WP_089408851.1 and WP_089409284.1 and WP_089409285.1